Organism: Aquilegia oxysepala
Source: MapMan bin assignment (PLAZA 5.0)

Biosynthesis (9):
Aqoxy6G00399, Aqoxy5G01571, Aqoxy6G03013, Aqoxy6G03014, Aqoxy5G02048, Aqoxy1G01705, Aqoxy6G03012, Aqoxy6G01173, Aqoxy5G03369

Salvage pathway (9):
Aqoxy1G04013, Aqoxy3G01429, Aqoxy3G02676, Aqoxy3G02772, Aqoxy4G01178, Aqoxy51s003, Aqoxy5G04234, Aqoxy7G03334, Aqoxy7G03411

Catabolism (3):
Aqoxy2G01756, Aqoxy5G03376, Aqoxy3G02981

MapMan bin: Nucleotide metabolism > deoxynucleotides
Identifier: 6.3
Parent bin: Nucleotide metabolism
Child terms with annotated genes: Nucleotide metabolism > deoxynucleotides > biosynthesis (9); Nucleotide metabolism > deoxynucleotides > salvage pathway (9); Nucleotide metabolism > deoxynucleotides > catabolism (3)
